Organism: Medicago truncatula
Source: MapMan bin assignment (PLAZA 5.0)

Genes assigned to this bin (4):
Medtr0271s0010, Medtr0271s0030, Medtr0274s0020, Medtr1g092440

MapMan bin: Nucleotide metabolism > deoxynucleotides > salvage pathway > thymidylate kinase
Identifier: 6.3.2.3
Parent bin: Nucleotide metabolism > deoxynucleotides > salvage pathway
